L-homocysteine biosynthesis in Candidatus Pelagibacter giovannonii

Class: Amino-acid biosynthesis. Proteins placed by automatic annotation (unreviewed entries).

Sub-pathway: L-homocysteine from S-adenosyl-L-homocysteine
Step 1 of 1: adenosylhomocysteinase (EC 3.13.2.1). Genes: ahcY (E5R92_05335, A0A6H1Q4B9)
  S-adenosyl-L-homocysteine + H2O = L-homocysteine + adenosine [RHEA:21708]
